7,8-dihydroneopterin triphosphate biosynthesis in Opisthorchis felineus

Class: Cofactor biosynthesis. Proteins placed by automatic annotation (unreviewed entries).

Sub-pathway: 7,8-dihydroneopterin triphosphate from GTP
Step 1 of 1: GTP cyclohydrolase I (EC 3.5.4.16). Genes: CRM22_000026 (A0A4S2MH90)
  GTP + H2O = 7,8-dihydroneopterin 3'-triphosphate + formate + H(+) [RHEA:17473]

Not placed at a step:
Other members. Genes: CRM22_000027 (A0A4S2MH88)
